# Tyrosine metabolism - Streptomyces cinereoruber
KEGG pathway scin00350
Organism: Streptomyces cinereoruber (Prokaryotes > Bacteria > Actinomycetota > Streptomyces)
Derived from the reference map by orthology, which does not show that the pathway is active here.
Class: Metabolism > Amino acid metabolism

Tyrosine degradation, tyrosine => homogentisate (module M00044, partly present):
1. L-Tyrosine <=> 3-(4-Hydroxyphenyl)pyruvate. L-Tyrosine + 2-Oxoglutarate <=> 3-(4-Hydroxyphenyl)pyruvate + L-Glutamate (R00734, EC 2.6.1.1, 2.6.1.9). Catalysed by aspartate aminotransferase: CP977_20490; histidinol-phosphate aminotransferase: CP977_08360, CP977_09185, hisC (CP977_17780).
2. 3-(4-Hydroxyphenyl)pyruvate => Homogentisate. 3-(4-Hydroxyphenyl)pyruvate + Oxygen <=> Homogentisate + CO2 (R02521, EC 1.13.11.27). Catalysed by 4-hydroxyphenylpyruvate dioxygenase: hppD (CP977_13040).
3. Homogentisate => 4-Maleylacetoacetate. Homogentisate + Oxygen <=> 4-Maleylacetoacetate (R02519, EC 1.13.11.5). Catalysed by homogentisate 1,2-dioxygenase: CP977_07630.
4. 4-Maleylacetoacetate => 4-Fumarylacetoacetate. Reaction R03181. No gene is listed for this step.
5. 4-Fumarylacetoacetate => Acetoacetate + Fumarate. Acetoacetate + Fumarate <=> 4-Fumarylacetoacetate + H2O (R01364, EC 3.7.1.2). Catalysed by fumarylacetoacetase: fahA (CP977_20250).

Further reactions:
L-Tyrosine => 3,4-Dihydroxy-L-phenylalanine. L-Tyrosine + Oxygen <=> 3,4-Dihydroxy-L-phenylalanine + H2O (R00731, EC 1.14.18.1). Catalysed by tyrosinase: CP977_21875, CP977_30610.
3,4-Dihydroxyphenylacetaldehyde => 3,4-Dihydroxyphenylacetate. 3,4-Dihydroxyphenylacetaldehyde + NAD+ + H2O <=> 3,4-Dihydroxyphenylacetate + NADH + H+ (R03300, EC 1.2.1.39). Catalysed by phenylacetaldehyde dehydrogenase: CP977_30790.
5,6-Dihydroxyindole => Indole-5,6-quinone. 2 5,6-Dihydroxyindole + Oxygen <=> 2 Indole-5,6-quinone + 2 H2O (R04884, EC 1.14.18.1). Catalysed by tyrosinase: CP977_21875, CP977_30610.
Tyramine => 4-Hydroxyphenylacetaldehyde. Tyramine + H2O + Oxygen <=> 4-Hydroxyphenylacetaldehyde + Ammonia + Hydrogen peroxide (R02382, EC 1.4.3.4). Catalysed by monoamine oxidase: CP977_30170.
4-Hydroxyphenylacetaldehyde <=> 4-Hydroxyphenylacetate. 4-Hydroxyphenylacetaldehyde + NAD+ + H2O <=> 4-Hydroxyphenylacetate + NADH + H+ (R02695, EC 1.2.1.39). Catalysed by phenylacetaldehyde dehydrogenase: CP977_30790.
Maleylpyruvate <=> 3-Fumarylpyruvate (R03868, EC 5.2.1.4). Catalysed by maleylpyruvate isomerase: CP977_24025, CP977_08730.
L-Tyrosine => Dopaquinone. 3,4-Dihydroxy-L-phenylalanine + L-Tyrosine + Oxygen <=> Dopaquinone + 3,4-Dihydroxy-L-phenylalanine + H2O (R02078, EC 1.14.18.1). Catalysed by tyrosinase: CP977_21875, CP977_30610.
Succinate semialdehyde => Succinate. Succinate semialdehyde + NAD+ + H2O <=> Succinate + NADH + H+ (R00713, EC 1.2.1.16). Catalysed by succinate-semialdehyde dehydrogenase / glutarate-semialdehyde dehydrogenase: CP977_20995, CP977_27795, CP977_32040, CP977_03290.
Succinate semialdehyde => Succinate. Succinate semialdehyde + NADP+ + H2O <=> Succinate + NADPH + H+ (R00714, EC 1.2.1.16, 1.2.1.79). Catalysed by succinate-semialdehyde dehydrogenase / glutarate-semialdehyde dehydrogenase: CP977_20995, CP977_27795, CP977_32040, CP977_03290.
Dopamine => 3,4-Dihydroxyphenylacetaldehyde. Dopamine + H2O + Oxygen <=> 3,4-Dihydroxyphenylacetaldehyde + Ammonia + Hydrogen peroxide (R04300, EC 1.4.3.4). Catalysed by monoamine oxidase: CP977_30170.
3-Methoxytyramine => 3-Methoxy-4-hydroxyphenylacetaldehyde. 3-Methoxytyramine + H2O + Oxygen <=> 3-Methoxy-4-hydroxyphenylacetaldehyde + Hydrogen peroxide + Ammonia (R04890, EC 1.4.3.4). Catalysed by monoamine oxidase: CP977_30170.
L-Noradrenaline => 3,4-Dihydroxymandelaldehyde. L-Noradrenaline + H2O + Oxygen <=> 3,4-Dihydroxymandelaldehyde + Ammonia + Hydrogen peroxide (R02532, EC 1.4.3.4). Catalysed by monoamine oxidase: CP977_30170.
L-Normetanephrine => 3-Methoxy-4-hydroxyphenylglycolaldehyde. L-Normetanephrine + H2O + Oxygen <=> 3-Methoxy-4-hydroxyphenylglycolaldehyde + Ammonia + Hydrogen peroxide (R04893, EC 1.4.3.4). Catalysed by monoamine oxidase: CP977_30170.
L-Adrenaline => 3,4-Dihydroxymandelaldehyde. L-Adrenaline + H2O + Oxygen <=> 3,4-Dihydroxymandelaldehyde + Methylamine + Hydrogen peroxide (R02919, EC 1.4.3.4). Catalysed by monoamine oxidase: CP977_30170.
L-Metanephrine => 3-Methoxy-4-hydroxyphenylglycolaldehyde. L-Metanephrine + H2O + Oxygen <=> 3-Methoxy-4-hydroxyphenylglycolaldehyde + Hydrogen peroxide + Methylamine (R04894, EC 1.4.3.4). Catalysed by monoamine oxidase: CP977_30170.
3,4-Dihydroxyphenylethyleneglycol <=> 3,4-Dihydroxymandelaldehyde. 3,4-Dihydroxyphenylethyleneglycol + NAD+ <=> 3,4-Dihydroxymandelaldehyde + NADH + H+ (R04880, EC 1.1.1.1). Catalysed by S-(hydroxymethyl)glutathione dehydrogenase / alcohol dehydrogenase: CP977_30400, CP977_07570; alcohol dehydrogenase, propanol-preferring: CP977_31835.
